Organism: Nostoc sphaeroides CCNUC1. Proteins placed by automatic annotation (unreviewed entries).

Member: preQ1 synthase (EC 1.7.1.13). Genes: queF (GXM_06105, A0A5P8W7U6)
  7-aminomethyl-7-carbaguanine + 2 NADP(+) = 7-cyano-7-carbaguanine + 2 NADPH + 3 H(+) [RHEA:13409]
Member: tRNA-guanosine(34) preQ1 transglycosylase (EC 2.4.2.29). Genes: tgt (GXM_01807, A0A5P8VVD8)
  7-aminomethyl-7-carbaguanine + guanosine(34) in tRNA = 7-aminomethyl-7-carbaguanosine(34) in tRNA + guanine [RHEA:24104]
Member: S-adenosylmethionine:tRNA ribosyltransferase-isomerase (EC 2.4.99.17). Genes: queA (GXM_00595, A0A5P8VRS7)
  7-aminomethyl-7-carbaguanosine(34) in tRNA + S-adenosyl-L-methionine = epoxyqueuosine(34) in tRNA + adenine + L-methionine + 2 H(+) [RHEA:32155]
Member: epoxyqueuosine reductase (EC 1.17.99.6). Genes: queG (GXM_02524, A0A5P8VZ03)
  epoxyqueuosine(34) in tRNA + AH2 = queuosine(34) in tRNA + A + H2O [RHEA:32159]

Pathway: tRNA-queuosine biosynthesis (trna modification) in Nostoc sphaeroides CCNUC1.
